L-leucine degradation in Climacteris rufus

Class: Amino-acid degradation. Proteins placed by automatic annotation (unreviewed entries).

Sub-pathway: (S)-3-hydroxy-3-methylglutaryl-CoA from 3-isovaleryl-CoA
Step 1 of 3: isovaleryl-CoA dehydrogenase (EC 1.3.8.4); short-chain acyl-CoA dehydrogenase (EC 1.3.8.1). Genes: Ivd (CLIRUF_R10747, A0A7K6QAP6)
  3-methylbutanoyl-CoA + oxidized [electron-transfer flavoprotein] + H(+) = 3-methylbut-2-enoyl-CoA + reduced [electron-transfer flavoprotein] [RHEA:12276]
  pentanoyl-CoA + oxidized [electron-transfer flavoprotein] + H(+) = (2E)-pentenoyl-CoA + reduced [electron-transfer flavoprotein] [RHEA:43456]
  butanoyl-CoA + oxidized [electron-transfer flavoprotein] + H(+) = (2E)-butenoyl-CoA + reduced [electron-transfer flavoprotein] [RHEA:24004]
  hexanoyl-CoA + oxidized [electron-transfer flavoprotein] + H(+) = (2E)-hexenoyl-CoA + reduced [electron-transfer flavoprotein] [RHEA:43464]
Step 2 of 3: methylcrotonoyl-CoA carboxylase (EC 6.4.1.4). Genes: Mccc2 (CLIRUF_R08595, A0A7K6QTC0), CLIRUF_R14737 (A0A7K6QYH6)
  3-methylbut-2-enoyl-CoA + hydrogencarbonate + ATP = 3-methyl-(2E)-glutaconyl-CoA + ADP + phosphate + H(+) [RHEA:13589]
